EMBL GEMs Actinosynnema mirum DSM 43827, a genome-scale metabolic model of Actinosynnema mirum DSM 43827: subsystems with one or two reactions
The model file names no subsystems; reactions are grouped by the subsystem or pathway that their identifiers have in BiGG, VMH, KEGG or MetaCyc, so a group may be only a fragment of its pathway.

Benzoate degradation
- Coenzyme A + 3-Oxoadipyl-CoA => Acetyl-CoA + Succinyl-CoA in the cytosol. 3-oxoadipyl-CoA thiolase (EC 2.3.1.174), encoded by WP_012782798.1.

Urea cycle and metabolism of amino groups
- 4-Aminobutanal + H2O + Nicotinamide adenine dinucleotide phosphate => 4-Aminobutanoate + 2 H+ + Nicotinamide adenine dinucleotide phosphate - reduced in the cytosol. 4-Aminobutyraldehyde:NAD+ oxidoreductase (EC 1.2.1.3), encoded by WP_012783707.1.

Tyrosine metabolism
- H2O + Nicotinamide adenine dinucleotide + 2-Hydroxy-5-carboxymethylmuconate-Semialdehyde => 2 H+ + Nicotinamide adenine dinucleotide - reduced + 5-Carboxymethyl-2-hydroxymuconate in the cytosol. 4 carboxy 2 hydroxymuconate 6 semialdehyde dehydrogenase (EC 1.2.1.60), no gene assigned.
- 2-Hydroxyhepta-2-4-dienedioate <=> 2-Oxohept-3-ene-1,7-dioate in the cytosol. 2-hydroxyhepta-2,4-diene-1,7-dioate isomerase, encoded by WP_012783023.1.

Aminosugars metabolism
- N-Acetyl-D-glucosamine 6-phosphate <=> N-Acetyl-D-glucosamine 1-phosphate in the cytosol. Phosphoacetylglucosamine mutase (EC 5.4.2.3), encoded by WP_015805245.1.

Nucleotides and nucleic acids
- ATP + Deoxycytidine => ADP + DCMP + H+ in the cytosol. Deoxycytidine kinase (EC 2.7.1.145, 2.7.1.213, 2.7.1.74), no gene assigned.
- 2 H2O + O2 + Urate => Allantoin + CO2 + Hydrogen peroxide in the cytosol. Uricase (EC 1.7.3.3), encoded by WP_015800897.1 or (WP_015800897.1 and WP_015802911.1 and WP_015803322.1 and WP_015804631.1).

Transport of unknown mechanism
- Acetamide [extracellular space] <=> Acetamide [cytosol]. Acetamide transport, extracellular, no gene assigned.

Thiamine metabolism
- 5-amino-1-(5-phospho-D-ribosyl)imidazole + 2 H+ => 4-Amino-5-hydroxymethyl-2-methylpyrimidine + Glycolaldehyde + Phosphate in the cytosol. 4 amino 5 hydroxymethyl 2 methylpyrimidine synthetase, encoded by WP_012783055.1.

Coenzymes and prosthetic groups
- 5-amino-1-(5-phospho-D-ribosyl)imidazole + H2O => 4-Amino-5-hydroxymethyl-2-methylpyrimidine + Glycolaldehyde + 0.5 O2 + Phosphate in the cytosol. 4 amino 5 hydroxymethyl 2 methylpyrimidine synthetase, encoded by WP_012783055.1.

IMP Biosynthesis
- 5-amino-1-(5-phospho-D-ribosyl)imidazole + CO2 <=> 5-amino-1-(5-phospho-D-ribosyl)imidazole-4-carboxylate + H+ in the cytosol. Phosphoribosylaminoimidazole carboxylase (EC 4.1.1.21), encoded by (WP_015805012.1 and WP_015805052.1) or (WP_015805052.1 and WP_049797213.1).

Ubiquinone Biosynthesis
- 2-Demethylmenaquinone 8 + S-Adenosyl-L-methionine + H+ => S-Adenosyl-L-homocysteine + Menaquinol 8 in the cytosol. S-adenosylmethione:2-demthylmenaquinone methyltransferase (menaquinone 8), encoded by WP_015805359.1.

Alternate Carbon and Nitrogen source, Amines and Polyamines Metabolism
- Betaine aldehyde + H2O + Nicotinamide adenine dinucleotide phosphate => Glycine betaine + 2 H+ + Nicotinamide adenine dinucleotide phosphate - reduced in the cytosol. Betaine-aldehyde dehydrogenase (EC 1.2.1.8), encoded by WP_015801607.1.

Butanoate metabolism
- Nicotinamide adenine dinucleotide + R R 2 3 Butanediol <=> H+ + Nicotinamide adenine dinucleotide - reduced + R Acetoin in the cytosol. R R  butanediol dehydrogenase (EC 1.1.1.4), encoded by WP_015803210.1.
- CO2 + H2O <=> H+ + Bicarbonate in the cytosol. HCO3 equilibration reaction (EC 4.2.1.1), encoded by WP_012782976.1 or WP_015800110.1 or WP_015804382.1 (can also be spontaneous).

Folate biosynthesis
- Dihydroneopterin => Glycolaldehyde + 2 Amino 4 hydroxy 6 hydroxymethyl 7 8 dihydropteridine in the cytosol. Dihydroneopterin aldolase, no gene assigned.
- Chorismate + Ammonium => 4-amino-4-deoxychorismate + H2O in the cytosol. PABB (EC 2.6.1.85), encoded by WP_015804350.1.

UTP/CTP de novo Synthesis
- (S)-Dihydroorotate + Menaquinone 6 <=> Orotate + Menaquinol 6 in the cytosol. DHORD3 (EC 1.3.3.1), encoded by WP_015804489.1.

Phenylacetyl-CoA pathway
- Coenzyme A + 2 H2O + 1,2-Dihydroxy-1,2-dihydrophenylacetyl-CoA => (3S)-3-Hydroxyadipyl-CoA + Acetyl-CoA + H+ + H2 in the cytosol. 1,2-Dihydroxy-1,2-dihydrophenylacetyl-CoA Hydratase/Isomerase/Ketothiolase complex, encoded by (WP_012782798.1 and WP_012783410.1 and WP_015804025.1) or (WP_012783324.1 and WP_012783410.1 and WP_015804025.1).

Riboflavin metabolism
- GTP + 3 H2O => Formate + 2 H+ + Diphosphate + 2 5 Diamino 6 hydroxy 4 5 phosphoribosylamino pyrimidine in the cytosol. GTP cyclohydrolase II, encoded by WP_015802732.1 or WP_015803925.1.
- H+ + H2O + 2 5 Diamino 6 hydroxy 4 5 phosphoribosylamino pyrimidine => 5-Amino-6-(5'-phosphoribosylamino)uracil + Ammonium in the cytosol. Diaminohydroxyphosphoribosylaminopyrimidine deaminase, encoded by WP_015802734.1.

Cellulose Metabolism
- 124 H2O + Celluose (n=500 repeating units, beta-1,4 glc) => 125 Cellulose (n=4 repeating units) in the extracellular space. Endoglucanase (beta-1,4 glc) (extracellular), encoded by WP_015800628.1.

Methane metabolism
- Formate + Nicotinamide adenine dinucleotide => CO2 + Nicotinamide adenine dinucleotide - reduced in the cytosol. Formate dehydrogenase (EC 1.2.1.2), encoded by WP_015800002.1 and WP_015800007.1.

Respiratory chain
- Nicotinamide adenine dinucleotide phosphate + Reduced ferredoxin <=> H+ + Nicotinamide adenine dinucleotide phosphate - reduced + Oxidized ferredoxin in the cytosol. FRDO (EC 1.18.1.2), encoded by WP_015805339.1 and WP_015805340.1.

One carbon pool by folate
- 5,6,7,8-Tetrahydrofolate + S Aminomethyldihydrolipoylprotein => 5,10-Methylenetetrahydrofolate + Ammonium + Dihydrolipolprotein in the cytosol. Glycine cleavage complex (EC 2.1.2.10), encoded by WP_015804360.1.

Putative Transporters
- D-Glucarate [extracellular space] + H+ [extracellular space] <=> D-Glucarate [cytosol] + H+ [cytosol]. D-glucarate transport via proton symport, reversible, no gene assigned.

Glyoxylate and dicarboxylate metabolism
- Glycolate + O2 => Glyoxylate + Hydrogen peroxide in the cytosol. Glycolate oxidase (EC 1.1.3.15), encoded by WP_015803047.1 or WP_015805599.1.
- Glyoxylate + H2O + Nicotinamide adenine dinucleotide => 2 H+ + Nicotinamide adenine dinucleotide - reduced + Oxalate in the cytosol. Glyoxylate oxidase, encoded by WP_012783707.1 or WP_015801607.1.

Glyoxylate Metabolism
- ATP + (R)-Glycerate => 3-Phospho-D-glycerate + ADP + H+ in the cytosol. Glycerate kinase (EC 2.7.1.31), encoded by WP_015803535.1 or WP_015803645.1.
- Glyoxylate + H+ + Nicotinamide adenine dinucleotide - reduced => Glycolate + Nicotinamide adenine dinucleotide in the cytosol. Glycolate dehydrogenase (NAD) (EC 1.1.1.79), encoded by WP_049796854.1.

Purine metabolism
- Guanosine + H2O => Guanine + D-Ribose in the cytosol. Gnnuc (EC 3.2.2.8), encoded by WP_015801445.1.
- ATP + IDP => ADP + ITP in the cytosol. Nucleoside diphosphate kinase  ATPIDP (EC 2.7.4.6), encoded by WP_015800016.1.

Glutathione metabolism
- 2 Reduced glutathione + Hydrogen peroxide => Oxidized glutathione + 2 H2O in the cytosol. Glutathione peridoxase (EC 1.11.1.9), encoded by WP_015804933.1.
- ATP + 2 H2O + 5-Oxoproline => ADP + L-Glutamate + H+ + Phosphate in the cytosol. 5-Oxoproline amidohydrolase (ATP-hydrolysing) (ir) (EC 3.5.2.9), encoded by WP_015801667.1 or WP_015801668.1.

Terpenoid backbone biosynthesis
- Hydroxymethylglutaryl CoA => Acetoacetate + Acetyl-CoA in the cytosol. Hydroxymethylglutaryl-CoA lyase (EC 4.1.3.4), encoded by WP_015805071.1.

Channel-type facilitator
- Potassium [cytosol] + H+ [extracellular space] => H+ [cytosol] + Potassium [extracellular space]. Potassium transport out via proton antiport, encoded by WP_015800450.1.
- Nitrite [cytosol] => Nitrite [extracellular space]. Nitrite transport, extracellular, encoded by WP_012783460.1.

Laminarine Metabolism
- H2O + Laminaribiose => 2 D-Glucose in the cytosol. Laminaribiase, encoded by WP_015800663.1 or WP_015803585.1.
- 14 H2O + Laminarin (n=30 repeat units, beta -1,3 glc) => 15 Laminaribiose in the extracellular space. Laminarinase (extracellular), encoded by WP_015804026.1.

Photosynthesis
- H+ + Nicotinamide adenine dinucleotide phosphate - reduced + 0.5 O2 => H2O + Nicotinamide adenine dinucleotide phosphate in the cytosol. Mehler reaction (EC 1.6.3.2), encoded by WP_015802824.1.

Inositol phosphate metabolism
- D-Glucose 6-phosphate => 1D-myo-Inositol 1-phosphate in the cytosol. Myo Inositol 1 phosphate synthase (EC 5.5.1.4), encoded by WP_015805700.1.

1 2 Propanediol Catabolism
- Coenzyme A + Nicotinamide adenine dinucleotide + Propanal <=> H+ + Nicotinamide adenine dinucleotide - reduced + Propanoyl-CoA in the cytosol. Methylmalonate-semialdehyde dehydrogenase (propanol) (EC 1.2.1.87), encoded by WP_015800939.1.

Inositol Metabolism
- Coenzyme A + Malonate semialdehyde + Nicotinamide adenine dinucleotide => Acetyl-CoA + CO2 + Nicotinamide adenine dinucleotide - reduced in the cytosol. Methylmalonate-semialdehyde dehydrogenase (malonic semialdehyde) (EC 1.2.1.27), encoded by WP_015800939.1.

Mannitol Metabolism
- Nicotinamide adenine dinucleotide + D-Mannitol => D-Fructose + H+ + Nicotinamide adenine dinucleotide - reduced in the cytosol. Mannitol dehydrogenase (fructose) (EC 1.1.1.67), encoded by WP_015804012.1.
- Nicotinamide adenine dinucleotide + D-Mannitol <=> H+ + D-Mannose + Nicotinamide adenine dinucleotide - reduced in the cytosol. Mannitol dehydrogenase (EC 1.1.1.255), encoded by WP_015804012.1.

Sugar Metabolism
- Maltoheptaose => Maltooligosyltrehalose in the cytosol. MOTS, encoded by WP_015803822.1.
- H2O + Maltooligosyltrehalose => Maltopentaose + Trehalose in the cytosol. MOTH, no gene assigned.

NAD Metabolism
- ATP + Deamino-NAD+ + L-Glutamine + H2O => AMP + L-Glutamate + H+ + Nicotinamide adenine dinucleotide + Diphosphate in the cytosol. Nicotinate-mononucleotide adenylyltransferase (EC 6.3.5.1), encoded by WP_012783530.1.
- H2O + NMN => Phosphate + N Ribosylnicotinamide C11H15N2O5 in the cytosol. Nicotinamide ribonucleotide phosphohydrolase (EC 3.1.3.5), no gene assigned.

Nicotinate and nicotinamide metabolism
- H+ + Nicotinate + 5-Phospho-alpha-D-ribose 1-diphosphate => Nicotinate D-ribonucleotide + Diphosphate in the cytosol. NAPRTase (EC 2.4.2.11), encoded by WP_041836587.1.

Other
- H+ + Ammonia <=> Ammonium in the cytosol. Ammomnium proton dissociation, spontaneous (no gene).

Biomass and maintenance functions
- ATP + H2O => ADP + H+ + Phosphate in the cytosol. Nucleoside-triphosphatase (ATP) (EC 3.6.4.9), encoded by WP_015801060.1 or WP_015804984.1 or WP_015805621.1.
- ATP + H2O => ADP + H+ + Phosphate in the cytosol. ATP maintenance requirement (EC 3.6.1.15, 3.6.1.3, 3.6.1.5), spontaneous (no gene).

Gluconeogenesis
- H+ + Pyruvate + Lipoamide => CO2 + S-Acetyldihydrolipoamide in the cytosol. Pyruvate dehydrogenase (lipoamide) (EC 1.2.4.1), encoded by WP_015804839.1 or (WP_015803712.1 and WP_015803713.1).
- Coenzyme A + S-Acetyldihydrolipoamide <=> Acetyl-CoA + Dihydrolipoamide in the cytosol. Pyruvate dehydrogenase (dihydrolipoamide) reversible (EC 2.3.1.12), encoded by WP_015803711.1.

Phenylalanine metabolism
- H2 + O2 + Phenylacetyl-CoA => 1,2-Dihydroxy-1,2-dihydrophenylacetyl-CoA in the cytosol. Phenylacetyl-CoA oxygenase/reductase, encoded by WP_015805363.1 and WP_015805364.1 and WP_015805365.1 and WP_015805366.1 and WP_015805367.1.

Respiration
- ATP + Diphosphate => ADP + Inorganic triphosphate in the cytosol. Polyphosphate kinase, encoded by WP_015800737.1 or WP_041837125.1.
- ATP + Phosphate => ADP + Diphosphate in the cytosol. Polyphosphate kinase, encoded by WP_015800737.1.

CoA Biosynthesis
- D-4'-Phosphopantothenate + ATP + L-Cysteine => N-((R)-4-Phosphopantothenoyl)-L-cysteine + AMP + H+ + Diphosphate in the cytosol. 4'-Phosphopantothenate:L-cysteine ligase (EC 6.3.2.5), encoded by WP_015803943.1.

Vitamin B6 metabolism
- O2 + Pyridoxine => Hydrogen peroxide + Pyridoxal in the cytosol. Pyridoxine oxidase (EC 1.4.3.5), encoded by WP_012783131.1.

Pyridoxine Metabolism
- 2 Hydrogen peroxide + Pyridoxamine => 2 H2O + Ammonium + 0.5 O2 + Pyridoxal in the cytosol. Pyridoxal oxidase (EC 1.4.3.5), encoded by WP_012783131.1.

Nucleotides
- ATP + H+ + Sulfate => Adenosine 5'-phosphosulfate + Diphosphate in the cytosol. Sulfate adenylyltransferase (EC 2.7.7.4), encoded by WP_015800077.1 and WP_041836614.1.

Secondary transporters
- H+ [extracellular space] + D-Sorbitol [extracellular space] => H+ [cytosol] + D-Sorbitol [cytosol]. D sorbitol transport in via proton symport, no gene assigned.

Cofactor Metabolism
- Isochorismate + Succinic semialdehyde => 2-Succinyl-6-hydroxy-2,4-cyclohexadiene-1-carboxylate + Pyruvate in the cytosol. SHCHCS, encoded by WP_015805377.1.
- Fe2+ + Sirohydrochlorin 2 => 2 H+ + Siroheme in the cytosol. SHCHF2, encoded by WP_015804549.1.

Lipopolysaccharide biosynthesis
- DTDP-L-rhamnose + Nicotinamide adenine dinucleotide phosphate <=> DTDP-4-dehydro-6-deoxy-L-mannose + H+ + Nicotinamide adenine dinucleotide phosphate - reduced in the cytosol. DTDP-4-dehydrorhamnose reductase (EC 1.1.1.133), encoded by WP_015800835.1.

Cofactor and Prosthetic Group Metabolism
- Hydrogen peroxide + Reduced thioredoxin => 2 H2O + Oxidized thioredoxin in the cytosol. Hydrogen peroxide reductase (thioredoxin) (EC 1.11.1.16), encoded by WP_015804933.1 or (WP_012783641.1 and WP_015800613.1) or (WP_012783641.1 and WP_015805754.1).

Tryptophan metabolism
- 2-Oxoglutarate + L-Tryptophan <=> L-Glutamate + Indolepyruvate in the cytosol. Tryptophan transaminase (EC 2.6.1.27), encoded by WP_012783302.1 or WP_015801515.1 or WP_015803311.1 or WP_015805757.1.

Aminosugar metabolism
- H2O + UDP-N-acetyl-D-glucosamine => N-Acetyl-D-mannosamine + H+ + UDP in the cytosol. UDP-N-acetyl-D-glucosamine 2-epimerase (Hydrolysis) (EC 5.1.3.7), encoded by WP_012783619.1.

UREA CYCLE
- 2 H+ + H2O + Urea => CO2 + 2 Ammonium in the cytosol. Urease (EC 3.5.1.5), encoded by WP_012783136.1 and WP_012783137.1 and WP_012783138.1.